Prostaglandin biosynthesis in Drosophila mojavensis

Class: Lipid metabolism. Proteins placed by automatic annotation (unreviewed entries).

Other members. Genes: Dmoj\GI16712 (Dmoj_GI16712, B4L9S2)
